# Chromatin organisation

Organism: Glycine max
Source: MapMan bin assignment (PLAZA 5.0)

Chromatin organisation > chromatin structure (114):
LOC100500133, LOC100783033, LOC100305586, LOC100788998, Glyma.03G133100, LOC100819422, LOC100499881, LOC100796183, LOC100810646, LOC100775944, LOC100786873, LOC100784085, Glyma.10G015700, LOC100793396, LOC100789702, LOC100783903, LOC100804633, Glyma.18G064401, LOC100306579, LOC100810345, LOC100818537, LOC100306187, LOC100778668, LOC100800255, LOC100305957,
LOC100779597, LOC100807028, LOC100818211, Glyma.12G065400, LOC100527768, LOC100812562, LOC100305866, LOC100805597, LOC100797506, LOC111828532, LOC100793796, LOC100305607, LOC100793106, LOC100793029, LOC100779904, LOC100795994, LOC100776374, LOC100499992, LOC100306322, LOC100782447, LOC102669107, LOC100306558, LOC100783845, LOC100784197, LOC100810590,
LOC100817768, LOC100305705, LOC100788767, LOC100784431, LOC106798115, LOC100817467, LOC100783277, LOC102661475, LOC100777359, LOC100812631, Glyma.17G176600, LOC100814709, LOC100784746, LOC100500173, LOC100783284, LOC100807058, LOC100500629, LOC100785644, LOC100306323, LOC100305465, LOC100500068, LOC100819286, LOC100500314, LOC100789332, LOC100818215,
LOC100782374, LOC100779284, LOC100818932, LOC100818748, LOC100788696, LOC100499704, LOC100812080, LOC100816280, LOC100499734, LOC547975, LOC100305466, LOC100797229, LOC100820177, LOC100803534, LOC100305731, LOC100785082, LOC100806140, LOC100809401, LOC100778317, LOC100805396, LOC100817849, LOC100800769, LOC100810491, LOC100813123, LOC100809785,
LOC100793507, LOC100306416, LOC100499998, Glyma.05G188700, LOC100781995, LOC100807862, LOC100781420, LOC100779059, LOC100787899, LOC100797700, LOC100305961, LOC100789037, LOC100799680, LOC100785055

Chromatin organisation > histone chaperone activities (44):
LOC100819349 LOC100776465 LOC100127416 LOC100789496 LOC100778848 LOC100793201 LOC100785245 LOC100809531 SNAP-1 Glyma.06G250700 LOC100799794 LOC100305970 LOC100786023 LOC100784411 LOC100805034 LOC100801694 LOC100806306 LOC100779302 LOC100785314 LOC100819092 LOC547606 LOC100796217 LOC100783154 Glyma.13G349200 LOC100795185
LOC100793966 LOC100810307 LOC100778198 LOC100799018 LOC100792677 LOC100802884 LOC100793432 Glyma.03G042100 LOC100783783 LOC100791834 LOC100818687 Glyma.03G042200 LOC100808081 Glyma.07G161400 LOC100811035 LOC100780190 FVE LOC100802265 LOC100783547

Chromatin organisation > post-translational histone modification (352):
FLD, Glyma.01G038300, Glyma.01G064800, Glyma.02G177400, Glyma.03G011400, Glyma.06G109667, Glyma.06G178800, Glyma.06G325533, Glyma.06G325600, Glyma.07G081500, Glyma.07G090100, Glyma.08G313466, Glyma.09G108450, Glyma.09G222100, Glyma.10G118200, Glyma.10G128350, Glyma.11G257000, Glyma.12G171232, Glyma.13G107051, Glyma.14G139100, Glyma.15G277402, Glyma.17G165702, Glyma.17G225200, Glyma.19G247400, Glyma.20G168900,
Glyma.20G210200, Glyma.U045502, HD2A, HDA1, HDA11, HDA12, HDA13, HDA14, HDA15, HDA16, HDA17, HDA18, HDA2, HDA3, HDA5, HDA6, HDA7, HDA8, HDA9, HDT1, HDT2, HDT4, HDT6, LHP1-1, LHP1-2,
LOC100127416, LOC100127417, LOC100170695, LOC100170696, LOC100170698, LOC100170700, LOC100306238, LOC100306287, LOC100306348, LOC100499798, LOC100500110, LOC100526922, LOC100526926, LOC100775247, LOC100775271, LOC100775276, LOC100775451, LOC100775559, LOC100775802, LOC100775813, LOC100776205, LOC100776547, LOC100776590, LOC100776704, LOC100777146,
LOC100777259, LOC100777543, LOC100778307, LOC100778335, LOC100778353, LOC100778462, LOC100778833, LOC100778855, LOC100778866, LOC100779170, LOC100779376, LOC100779382, LOC100779479, LOC100779583, LOC100779840, LOC100779997, LOC100780157, LOC100780512, LOC100780698, LOC100780736, LOC100780803, LOC100780935, LOC100781777, LOC100781798, LOC100781830,
LOC100781921, LOC100781999, LOC100782114, LOC100782241, LOC100782461, LOC100782478, LOC100782543, LOC100782900, LOC100783406, LOC100783690, LOC100783819, LOC100783999, LOC100784077, LOC100784468, LOC100784572, LOC100784573, LOC100784581, LOC100785063, LOC100785066, LOC100785120, LOC100785502, LOC100785519, LOC100785817, LOC100785989, LOC100786748,
LOC100786757, LOC100786871, LOC100787114, LOC100787131, LOC100787225, LOC100787369, LOC100787706, LOC100787798, LOC100787916, LOC100787968, LOC100788091, LOC100788459, LOC100788602, LOC100789085, LOC100789147, LOC100789282, LOC100789512, LOC100789518, LOC100789848, LOC100790036, LOC100790519, LOC100790602, LOC100791431, LOC100791481, LOC100791651,
LOC100791762, LOC100791807, LOC100791821, LOC100791869, LOC100791879, LOC100792094, LOC100792166, LOC100792541, LOC100792917, LOC100793126, LOC100793144, LOC100793624, LOC100793731, LOC100794027, LOC100794521, LOC100794662, LOC100794721, LOC100794963, LOC100795103, LOC100795288, LOC100795379, LOC100795390, LOC100795451, LOC100795503, LOC100795526,
LOC100795951, LOC100796217, LOC100796495, LOC100796539, LOC100796715, LOC100797346, LOC100797799, LOC100797860, LOC100798080, LOC100798154, LOC100798611, LOC100798761, LOC100798824, LOC100798948, LOC100798991, LOC100799234, LOC100799329, LOC100799429, LOC100799630, LOC100799832, LOC100799861, LOC100799891, LOC100800111, LOC100800125, LOC100800271,
LOC100800422, LOC100800511, LOC100800645, LOC100800806, LOC100800869, LOC100800993, LOC100801270, LOC100801287, LOC100801738, LOC100801772, LOC100801775, LOC100801911, LOC100801967, LOC100802129, LOC100802372, LOC100803255, LOC100803651, LOC100803678, LOC100803733, LOC100803814, LOC100804519, LOC100804657, LOC100804864, LOC100805605, LOC100805708,
LOC100805723, LOC100806034, LOC100806246, LOC100806419, LOC100806535, LOC100807112, LOC100807181, LOC100807252, LOC100807373, LOC100807441, LOC100807755, LOC100807771, LOC100807825, LOC100807826, LOC100808183, LOC100808203, LOC100808220, LOC100808266, LOC100808530, LOC100808730, LOC100808761, LOC100808815, LOC100808936, LOC100809195, LOC100809207,
LOC100809262, LOC100809300, LOC100809596, LOC100809620, LOC100809650, LOC100809678, LOC100809840, LOC100809901, LOC100810406, LOC100810424, LOC100810437, LOC100810444, LOC100810588, LOC100810673, LOC100810972, LOC100811137, LOC100811280, LOC100811337, LOC100811365, LOC100811464, LOC100811475, LOC100811828, LOC100811928, LOC100811960, LOC100811989,
LOC100812049, LOC100812233, LOC100812405, LOC100813075, LOC100813398, LOC100813480, LOC100814315, LOC100814462, LOC100814590, LOC100815409, LOC100815492, LOC100815540, LOC100815591, LOC100815645, LOC100816128, LOC100816297, LOC100816390, LOC100816714, LOC100816782, LOC100816796, LOC100817101, LOC100817138, LOC100817435, LOC100818094, LOC100818581,
LOC100818717, LOC100818807, LOC100818828, LOC100818911, LOC100818926, LOC100819116, LOC100819168, LOC100819248, LOC100819311, LOC100819331, LOC100819389, LOC100819424, LOC100819479, LOC100819549, LOC100819576, LOC100819621, LOC100819845, LOC100819921, LOC100819969, LOC100819982, LOC100820128, LOC102659805, LOC102661178, LOC102663205, LOC102663277,
LOC102663284, LOC102663674, LOC102663865, LOC102664049, LOC102666378, LOC102666529, LOC102666848, LOC102667517, LOC102669309, LOC102669790, LOC106794176, LOC106794317, LOC106794445, LOC106795485, LOC106798111, LOC106799801, LOC112997634, LOC121175255, LOC124174248, LOC778165, MYB55, MYB85, PHD4, PHD6, SRT1,
SRT2, SRT4

Chromatin organisation > nucleosome remodeling (179):
LOC100775993 LOC100789956 LOC100795613 LOC100816007 LOC100792901 LOC100790295 LOC100784607 LOC121172768 LOC100799986 LOC100806232 LOC100800973 LOC100811669 LOC100791783 LOC100810344 LOC100795390 LOC100802455 LOC100797182 LOC100794153 LOC100805628 LOC100791832 LOC100796430 LOC100819026 LOC100801458 LOC100787707 LOC100795519
LOC100804465 LOC100819549 LOC100811115 Glyma.10G038300 Glyma.14G186500 LOC100784945 LOC100792844 LOC102669285 LOC100799455 LOC100780615 LOC100793933 LOC100790539 LOC100818409 LOC100798038 LOC100790172 LOC100813266 LOC100775894 LOC100779972 LOC100805307 LOC100784852 LOC100816258 Glyma.08G334401 LOC100803102 LOC100819921 LOC100777977
LOC100805894 LOC100779718 LOC100782649 LOC100809596 LOC100778246 LOC100793092 LOC100820025 LOC100796167 LOC100809084 LOC100780440 LOC100808357 LOC100799592 LOC100820577 LOC100792929 LOC100813084 LOC100811598 LOC100818817 LOC100801902 LOC100795142 LOC100809750 LOC100815815 LOC100786881 LOC100793896 LOC100790180 LOC100791510
LOC100794452 LOC100800135 LOC100808220 LOC100786366 LOC100781631 LOC100799891 LOC100801134 SNF5 LOC100804254 LOC100808614 LOC100792961 LOC100793005 LOC100810428 LOC100801265 LOC100776659 LOC100784907 LOC100809843 LOC100778866 LOC100808914 LOC100780800 LOC100808396 LOC100794558 LOC100783010 LOC100781188 LOC100820223
LOC100790286 LOC100788690 LOC100816540 LOC732600 LOC100808039 LOC100811608 LOC100799018 LOC100791973 LOC100787361 Glyma.13G066200 LOC100799723 LOC100790230 LOC100803056 LOC100783679 LOC100794210 LOC100790947 Glyma.09G222100 LOC100797756 LOC100779283 LOC100789681 LOC100806326 LOC100802436 LOC100783354 LOC100812917 LOC100818926
LOC100806323 LOC100785069 LOC100790238 LOC100792398 LOC100791814 LOC100800079 LOC100808261 LOC100804305 LOC100777465 LOC100816263 LOC100790602 LOC100817271 LOC100779829 LOC100813421 LOC100794898 Glyma.16G057200 LOC102659805 LOC100797480 LOC100786946 LOC100781003 LOC100527395 LOC100780128 LOC100799686 LOC100781163 LOC100798333
LOC100814320 LOC100793492 LOC100796377 Glyma.07G045100 LOC100814323 LOC102665936 LOC100527790 Glyma.16G016500 LOC100794911 LOC100799329 LOC100814807 LOC100804203 LOC100814978 LOC100787131 LOC100797654 LOC100776562 LOC100775452 LOC100791834 LOC100786280 Glyma.17G042702 LOC100814442 LOC100815262 LOC100779777 LOC100818074 LOC100796912
LOC100807878 LOC100807104 LOC121173822 LOC100785066

Chromatin organisation > DNA methylation (130):
- LOC100780782 (protein RDM1)
- LOC100800332 (protein SAWADEE HOMEODOMAIN HOMOLOG 1)
- LOC100779756 (DNA glycosylase/AP lyase ROS1)
- LOC100805250 (protein argonaute 2)
- LOC100799480 (DNA (cytosine-5)-methyltransferase CMT3)
- LOC100810153 (methyl-CpG-binding domain-containing protein 2)
- LOC100817519 (uncharacterized LOC100817519)
- HSP40.1 (DnaJ domain-containing protein HSP40.1)
- LOC100790199 (methyl-CpG-binding domain-containing protein 4)
- LOC100813840 (uncharacterized LOC100813840)
- Glyma.18G038300
- LOC100804992 (uncharacterized LOC100804992)
- LOC100788292 (DNA glycosylase/AP lyase ROS1)
- LOC100776785 (methyl-CpG-binding domain-containing protein)
- LOC100777687 (ATP-dependent DNA helicase DDM1)
- LOC100804780 (alpha-crystallin domain-containing protein)
- LOC100800651 (histone-lysine N-methyltransferase, H3 lysine-9 specific SUVH1)
- LOC100812218 (protein argonaute 4B)
- LOC100786758 (protein INVOLVED IN DE NOVO 2)
- LOC102664100 (uncharacterized LOC102664100)
- LOC100795514 (histone-lysine N-methyltransferase family member SUVH9)
- LOC100815925 (DNA (cytosine-5)-methyltransferase DRM2)
- LOC100785996 (DNA (cytosine-5)-methyltransferase DRM2)
- LOC100807738 (protein SUPPRESSOR OF GENE SILENCING 3)
- LOC100817062 (histone-lysine N-methyltransferase, H3 lysine-9 specific SUVH1)
- LOC100775950 (increased DNA methylation 2)
- LOC100796239 (methyl-CpG-binding domain-containing protein 11)
- LOC100785646 (protein SAWADEE HOMEODOMAIN HOMOLOG 2)
- LOC100777440 (increased DNA methylation 1)
- LOC100820376 (protein argonaute 4)
- LOC100786679 (protein MICRORCHIDIA 7)
- LOC100810533 (protein ENHANCED DOWNY MILDEW 2)
- LOC100795356 (protein CHROMATIN REMODELING 35)
- LOC100811703 (SNF2 domain-containing protein CLASSY 1)
- LOC100797667 (DNA (cytosine-5)-methyltransferase 1)
- LOC100788733 (uncharacterized LOC100788733)
- LOC100786796 (E3 ubiquitin-protein ligase ORTHRUS 2)
- LOC100779439 (protein argonaute 4)
- LOC100779850 (protein MICRORCHIDIA 6)
- LOC100806429 (protein ENHANCED DOWNY MILDEW 2)
- Glyma.02G051802
- LOC100806029 (protein INVOLVED IN DE NOVO 2)
- Glyma.15G204733
- LOC100806426 (protein INVOLVED IN DE NOVO 2)
- DCL3A (endoribonuclease dicer-like 3a)
- LOC100797972 (RNA-directed DNA methylation 4)
- LOC100781431 (protein MICRORCHIDIA 1)
- LOC100816702 (protein MICRORCHIDIA 7)
- LOC102661815 (protein ANTI-SILENCING 1)
- LOC100813482 (protein DEFECTIVE IN MERISTEM SILENCING 3)
- LOC100775406 (uncharacterized LOC100775406)
- LOC100800976 (methyl-CpG-binding domain-containing protein 10)
- LOC100782161 (MORC family CW-type zinc finger protein 3)
- LOC100817690 (protein SAWADEE HOMEODOMAIN HOMOLOG 1)
- LOC100778875 (protein argonaute 6)
- LOC100795667 (protein MICRORCHIDIA 6)
- LOC100781856 (SNF2 domain-containing protein CLASSY 1)
- LOC100806794 (DNA glycosylase/AP lyase ROS1)
- LOC100801021 (protein SAWADEE HOMEODOMAIN HOMOLOG 2)
- LOC100799110 (protein SAWADEE HOMEODOMAIN HOMOLOG 1)
- LOC100785823 (increased DNA methylation 2)
- LOC100793052 (trihelix transcription factor ASR3)
- LOC100802055 (dnaJ homolog subfamily B member 14)
- LOC100787703 (protein RNA-directed DNA methylation 3)
- LOC100792105 (protein argonaute 4)
- LOC100783992 (transcriptional activator DEMETER)
- LOC100801517 (methyl-CpG-binding domain-containing protein)
- LOC100785036 (SNF2 domain-containing protein CLASSY 2)
- LOC100783571 (protein argonaute 2)
- LOC100787368 (protein ROS1A)
- LOC100790829 (factor of DNA methylation 1)
- LOC100783370 (J protein JJJ2)
- LOC100786650 (histone-lysine N-methyltransferase, H3 lysine-9 specific SUVH1)
- LOC100803692 (protein ANTI-SILENCING 1)
- LOC100816918 (uncharacterized LOC100816918)
- LOC100783127 (ATPase family AAA domain-containing protein At1g05910)
- LOC100801535 (E3 ubiquitin-protein ligase ORTHRUS 2)
- LOC100798061 (putative DNA (cytosine-5)-methyltransferase CMT1)
- LOC100785015 (histone-lysine N-methyltransferase family member SUVH9)
- LOC100803073 (protein ENHANCED DOWNY MILDEW 2)
- LOC100783899 (protein ANTI-SILENCING 1)
- LOC100802765 (DNA (cytosine-5)-methyltransferase 1)
- LOC100814375 (methyl-CpG-binding domain-containing protein 11)
- LOC100790117 (methyl-CpG-binding domain-containing protein 2)
- LOC100802288 (ribonuclease 3-like protein 2)
- LOC100780454 (protein CHROMATIN REMODELING 35)
- LOC100818587 (protein RNA-directed DNA methylation 3)
- LOC100790432 (factor of DNA methylation 4)
- LOC100809510 (protein DEFECTIVE IN MERISTEM SILENCING 3)
- LOC100812353 (protein INVOLVED IN DE NOVO 2)
- LOC100817842 (ATP-dependent DNA helicase DDM1)
- LOC100815710 (uncharacterized LOC100815710)
- LOC100795889 (increased DNA methylation 1)
- LOC100789458 (RNA-dependent RNA polymerase 2)
- LOC100802350 (methyl-CpG-binding domain-containing protein 4-like)
- LOC100786407 (increased DNA methylation 3)
- LOC100500129 (uncharacterized LOC100500129)
- LOC100781044 (E3 ubiquitin-protein ligase ORTHRUS 2)
- LOC100798940 (factor of DNA methylation 1)
- LOC100798030 (uncharacterized LOC100798030)
- LOC100815079 (zinc finger CCCH domain-containing protein 19)
- LOC100808274 (RNA-dependent RNA polymerase 2)
- LOC102659715 (uncharacterized LOC102659715)
- LOC100782495 (factor of DNA methylation 4)
- LOC100779601 (methyl-CpG-binding domain-containing protein 7-like)
- LOC100818307 (DNA (cytosine-5)-methyltransferase CMT2)
- LOC100791535 (protein SUPPRESSOR OF GENE SILENCING 3)
- LOC100805844 (protein SUPPRESSOR OF GENE SILENCING 3)
- LOC100804592 (histone-lysine N-methyltransferase family member SUVH9)
- LOC100804352 (protein SUPPRESSOR OF GENE SILENCING 3)
- LOC100787765 (ATPase family AAA domain-containing protein At1g05910)
- LOC121174757 (zinc finger CCCH domain-containing protein 19)
- Glyma.18G096800
- LOC100796806 (uncharacterized LOC100796806)
- LOC100786540 (methyl-CpG-binding domain-containing protein 10-like)
- LOC100810823 (zinc finger CCCH domain-containing protein 44)
- LOC100818960 (uncharacterized LOC100818960)
- LOC100795916 (methyl-CpG-binding domain-containing protein 7)
- LOC100805932 (histone-lysine N-methyltransferase, H3 lysine-9 specific SUVH1)
- LOC100817688 (putative DNA (cytosine-5)-methyltransferase CMT1)
- LOC100799942 (uncharacterized LOC100799942)
- LOC100794789 (protein DEFECTIVE IN MERISTEM SILENCING 3)
- LOC100790814 (protein INVOLVED IN DE NOVO 2)
- LOC100783895 (protein SAWADEE HOMEODOMAIN HOMOLOG 2)
- LOC100803849 (uncharacterized LOC100803849)
- LOC100801151 (zinc finger CCCH domain-containing protein 44)
- LOC100812173 (histone-lysine N-methyltransferase, H3 lysine-9 specific SUVH1)
- LOC100792019 (protein SUPPRESSOR OF GENE SILENCING 3)
- LOC100798995 (DNA (cytosine-5)-methyltransferase DRM2)
- LOC100811866 (uncharacterized LOC100811866)

Chromatin organisation > organelle machinery (7):
- LOC100306198 (uncharacterized LOC100306198)
- LOC100499975 (uncharacterized LOC100499975)
- LOC100778620 (uncharacterized LOC100778620)
- LOC100779127 (protein TRI1)
- LOC100789105 (uncharacterized LOC100789105)
- LOC100791460 (uncharacterized LOC100791460)
- LOC100795307 (upstream activation factor subunit UAF30)

Identifier: 12
Child terms with annotated genes: Chromatin organisation > chromatin structure (114); Chromatin organisation > histone chaperone activities (44); Chromatin organisation > post-translational histone modification (352); Chromatin organisation > nucleosome remodeling (179); Chromatin organisation > DNA methylation (130); Chromatin organisation > organelle machinery (7)
